# Carbon fixation in photosynthetic organisms - Moraxella ovis
KEGG pathway moi00710
Organism: Moraxella ovis (Prokaryotes > Bacteria > other Gammaproteobacteria > Moraxella)
Derived from the reference map by orthology, which does not show that the pathway is active here.
Class: Metabolism > Energy metabolism

Reductive pentose phosphate cycle (Calvin cycle) (module M00165, partly present):
(1) CO2 + D-Ribulose 1,5-bisphosphate => 3-Phospho-D-glycerate. Reaction R00024. No gene is listed for this step.
(2) 3-Phospho-D-glycerate => 3-Phospho-D-glyceroyl phosphate. ATP + 3-Phospho-D-glycerate <=> ADP + 3-Phospho-D-glyceroyl phosphate (R01512, EC 2.7.2.3). Catalysed by phosphoglycerate kinase: MOVS_04895.
(3) 3-Phospho-D-glyceroyl phosphate => D-Glyceraldehyde 3-phosphate. D-Glyceraldehyde 3-phosphate + Orthophosphate + NAD+ <=> 3-Phospho-D-glyceroyl phosphate + NADH + H+ (R01061, EC 1.2.1.12). Catalysed by glyceraldehyde 3-phosphate dehydrogenase (phosphorylating): MOVS_02930, MOVS_03960.
(4) D-Glyceraldehyde 3-phosphate <=> Glycerone phosphate (R01015, EC 5.3.1.1). Catalysed by triosephosphate isomerase (TIM): MOVS_09675.
(5) D-Glyceraldehyde 3-phosphate + Glycerone phosphate => D-Fructose 1,6-bisphosphate. D-Fructose 1,6-bisphosphate <=> Glycerone phosphate + D-Glyceraldehyde 3-phosphate (R01068, EC 4.1.2.13). Catalysed by fructose-bisphosphate aldolase, class II: MOVS_04905.
(6) D-Fructose 1,6-bisphosphate => D-Fructose 6-phosphate. D-Fructose 1,6-bisphosphate + H2O <=> D-Fructose 6-phosphate + Orthophosphate (R00762, EC 3.1.3.11). Catalysed by fructose-1,6-bisphosphatase I: MOVS_08205.
(7) D-Fructose 6-phosphate + D-Glyceraldehyde 3-phosphate <=> D-Erythrose 4-phosphate + D-Xylulose 5-phosphate (R01067, EC 2.2.1.1). Catalysed by transketolase: MOVS_02915.
(8) D-Erythrose 4-phosphate + Glycerone phosphate => Sedoheptulose 1,7-bisphosphate. Sedoheptulose 1,7-bisphosphate <=> Glycerone phosphate + D-Erythrose 4-phosphate (R01829, EC 4.1.2.13). Catalysed by fructose-bisphosphate aldolase, class II: MOVS_04905.
(9) From the product of step 7: D-Erythrose 4-phosphate + D-Fructose 6-phosphate => Sedoheptulose 7-phosphate + D-Glyceraldehyde 3-phosphate. Sedoheptulose 7-phosphate + D-Glyceraldehyde 3-phosphate <=> D-Erythrose 4-phosphate + D-Fructose 6-phosphate (R08575, EC 2.2.1.2). Catalysed by transaldolase: MOVS_04720.
(10) From the product of step 8: Sedoheptulose 1,7-bisphosphate => Sedoheptulose 7-phosphate. Reaction R01845. No gene is listed for this step.
(11) Sedoheptulose 7-phosphate + D-Glyceraldehyde 3-phosphate <=> D-Ribose 5-phosphate + D-Xylulose 5-phosphate (R01641, EC 2.2.1.1). Catalysed by transketolase: MOVS_02915.
(12) D-Ribose 5-phosphate <=> D-Ribulose 5-phosphate (R01056, EC 5.3.1.6). Catalysed by ribose 5-phosphate isomerase A: MOVS_05535.
(13) From the product of step 11: D-Xylulose 5-phosphate => D-Ribulose 5-phosphate. D-Ribulose 5-phosphate <=> D-Xylulose 5-phosphate (R01529, EC 5.1.3.1). Catalysed by ribulose-phosphate 3-epimerase: MOVS_04845.
(14) D-Ribulose 5-phosphate => D-Ribulose 1,5-bisphosphate. Reaction R01523. No gene is listed for this step.

Further reactions:
- Oxaloacetate => (S)-Malate. (S)-Malate + NAD+ <=> Oxaloacetate + NADH + H+ (R00342, EC 1.1.1.37). Catalysed by malate dehydrogenase: MOVS_07335.
- (S)-Malate <=> Pyruvate + CO2. (S)-Malate + NADP+ <=> Pyruvate + CO2 + NADPH + H+ (R00216, EC 1.1.1.40). Catalysed by malate dehydrogenase (oxaloacetate-decarboxylating)(NADP+): MOVS_07550.
